# RNA biosynthesis > transcriptional regulation > NIN-like  transcription factor superfamily > transcription factor (RKD)

Organism: Oryza sativa ssp. indica
Source: MapMan bin assignment (PLAZA 5.0)

Genes assigned to this bin (2):
- OsR498G0409078800.01
- OsR498G1221159000.01

Identifier: 15.5.6.1
Parent bin: RNA biosynthesis > transcriptional regulation > NIN-like  transcription factor superfamily
